Organism: Brevinema andersonii. Proteins placed by automatic annotation (unreviewed entries).

Member: starch synthase (EC 2.4.1.21). Genes: glgA (SAMN02745150_01119, A0A1I1EMI3)
  [(1->4)-alpha-D-glucosyl](n) + ADP-alpha-D-glucose = [(1->4)-alpha-D-glucosyl](n+1) + ADP + H(+) [RHEA:18189]
Other members. Genes: glgB (SAMN02745150_00641, A0A1I1DME0)

Pathway: glycogen biosynthesis (glycan biosynthesis) in Brevinema andersonii.
